Pathway: Fructose and mannose metabolism - Mucilaginibacter ginsenosidivorans
KEGG pathway mgin00051
Organism: Mucilaginibacter ginsenosidivorans (Prokaryotes > Bacteria > Bacteroidota > Mucilaginibacter)
Projected from a reference pathway through KEGG orthologs, so not all of it need apply to this organism.
Class: Metabolism > Carbohydrate metabolism

## GDP-Man biosynthesis, Fru-6P => GDP-Man (module M01000, complete in this genome)
(1) D-Fructose 6-phosphate <=> D-Mannose 6-phosphate. D-Mannose 6-phosphate <=> D-Fructose 6-phosphate (R00772, EC 5.3.1.8). Catalysed by mannose-6-phosphate isomerase: FRZ54_22325.
(2) D-Mannose 6-phosphate <=> D-Mannose 1-phosphate (R01818, EC 5.4.2.8). Catalysed by phosphomannomutase: glmM (FRZ54_20670).
(3) D-Mannose 1-phosphate => GDP-mannose. GTP + D-Mannose 1-phosphate <=> Diphosphate + GDP-mannose (R00885, EC 2.7.7.13). Catalysed by mannose-1-phosphate guanylyltransferase: FRZ54_16865.

## GDP-L-Fuc biosynthesis, GDP-Man => GDP-L-Fuc (module M01016, complete in this genome)
(1) GDP-mannose => GDP-4-dehydro-6-deoxy-D-mannose. GDP-mannose <=> GDP-4-dehydro-6-deoxy-D-mannose + H2O (R00888, EC 4.2.1.47). Catalysed by GDPmannose 4,6-dehydratase: gmd (FRZ54_00440), gmd (FRZ54_17805).
(2) GDP-4-dehydro-6-deoxy-D-mannose => GDP-L-fucose. GDP-L-fucose + NADP+ <=> GDP-4-dehydro-6-deoxy-D-mannose + NADPH + H+ (R05692, EC 1.1.1.271). Catalysed by GDP-L-fucose synthase: FRZ54_21840.

## Further reactions
* D-Fructose => D-Fructose 6-phosphate. ATP + D-Fructose <=> ADP + D-Fructose 6-phosphate (R00760, EC 2.7.1.4). Catalysed by fructokinase: FRZ54_24040.
* D-Fructose 6-phosphate => D-Fructose 1,6-bisphosphate. ATP + D-Fructose 6-phosphate <=> ADP + D-Fructose 1,6-bisphosphate (R00756, EC 2.7.1.11). Catalysed by 6-phosphofructokinase 1: pfkA (FRZ54_03145), pfkA (FRZ54_15255).
* D-Fructose 1,6-bisphosphate => D-Fructose 6-phosphate. D-Fructose 1,6-bisphosphate + H2O <=> D-Fructose 6-phosphate + Orthophosphate (R00762, EC 3.1.3.11). Catalysed by fructose-1,6-bisphosphatase I: FRZ54_16095.
* D-Fructose 1,6-bisphosphate <=> D-Glyceraldehyde 3-phosphate. D-Fructose 1,6-bisphosphate <=> Glycerone phosphate + D-Glyceraldehyde 3-phosphate (R01068, EC 4.1.2.13). Catalysed by fructose-bisphosphate aldolase, class II: fbaA (FRZ54_20645); fructose-bisphosphate aldolase, class I: FRZ54_11190.
* D-Glyceraldehyde 3-phosphate <=> Glycerone phosphate (R01015, EC 5.3.1.1). Catalysed by triosephosphate isomerase (TIM): FRZ54_15390.
* D-Fructose 1-phosphate <=> Glycerone phosphate + D-Glyceraldehyde (R02568, EC 4.1.2.13). Catalysed by fructose-bisphosphate aldolase, class II: fbaA; fructose-bisphosphate aldolase, class I: FRZ54_11190.
* Fructan => D-Fructose. Fructan(n+1) + H2O <=> D-Fructose + Fructan(n) (R00879, EC 3.2.1.80). Catalysed by fructan beta-fructosidase: FRZ54_11850.
* L-Rhamnose <=> L-Rhamnulose (R02437, EC 5.3.1.14). Catalysed by L-rhamnose isomerase / sugar isomerase: FRZ54_22685.
* alpha-D-Glucose <=> D-Fructose (R00878, EC 5.3.1.5). Catalysed by xylose isomerase: xylA (FRZ54_20760).
* D-Sorbitol => alpha-D-Glucose. D-Sorbitol + Oxygen <=> alpha-D-Glucose + Hydrogen peroxide (R11620, EC 1.1.3.41). Catalysed by alditol oxidase: FRZ54_19475.
* D-Allose 6-phosphate <=> D-Allulose 6-phosphate (R09030, EC 5.3.1.6). Catalysed by ribose 5-phosphate isomerase B: rpiB (FRZ54_01745).
* L-Fucose => L-Fucono-1,5-lactone. L-Fucose + NAD+ <=> L-Fucono-1,5-lactone + NADH + H+ (R08926, EC 1.1.1.122). Catalysed by D-threo-aldose 1-dehydrogenase: FRZ54_02850.
* L-Fucono-1,5-lactone => L-Fuconate. L-Fucono-1,5-lactone + H2O <=> L-Fuconate (R10689, EC 3.1.1.120). Catalysed by L-fucono-1,5-lactonase: FRZ54_12045.
* beta-L-Fucopyranose => L-Fucono-1,5-lactone. beta-L-Fucopyranose + NADP+ <=> L-Fucono-1,5-lactone + NADPH + H+ (R13105, EC 1.1.1.435). Catalysed by L-fucose dehydrogenase: FRZ54_12050.

## Modules complete in this genome
* GDP-L-Fuc biosynthesis, GDP-Man => GDP-L-Fuc (M01016)
* GDP-Man biosynthesis, Fru-6P => GDP-Man (M01000)
